Citrate cycle (TCA cycle) - Thermococcus sp. 2319x1
KEGG pathway thv00020
Organism: Thermococcus sp. 2319x1 (Prokaryotes > Archaea > Methanobacteriota > Thermococcus)
Projected from a reference pathway through KEGG orthologs, so not all of it need apply to this organism.
Class: Metabolism > Carbohydrate metabolism

[Reactions]
- Isocitrate <=> 2-Oxoglutarate. Isocitrate + NAD+ <=> 2-Oxoglutarate + CO2 + NADH + H+ (R00709, EC 1.1.1.286). Catalysed by isocitrate--homoisocitrate dehydrogenase: ADU37_CDS10030.
- 2-Oxoglutarate <=> Succinyl-CoA. 2 Reduced ferredoxin + Succinyl-CoA + CO2 + 2 H+ <=> 2 Oxidized ferredoxin + 2-Oxoglutarate + CoA (R01197, EC 1.2.7.11, 1.2.7.3). Catalysed by 2-oxoglutarate/2-oxoacid ferredoxin oxidoreductase subunit alpha: ADU37_CDS14750, ADU37_CDS14780, ADU37_CDS20310; 2-oxoglutarate/2-oxoacid ferredoxin oxidoreductase subunit beta: ADU37_CDS14760, ADU37_CDS14790, ADU37_CDS20300; 2-oxoglutarate ferredoxin oxidoreductase subunit delta: ADU37_CDS14740; 2-oxoglutarate ferredoxin oxidoreductase subunit gamma: ADU37_CDS14770, ADU37_CDS14800.
- Fumarate <=> (S)-Malate. (S)-Malate <=> Fumarate + H2O (R01082, EC 4.2.1.2). Catalysed by fumarate hydratase subunit alpha: ADU37_CDS04110; fumarate hydratase subunit beta: ADU37_CDS04120.
- Pyruvate <=> Acetyl-CoA. 2 Reduced ferredoxin + Acetyl-CoA + CO2 + 2 H+ <=> 2 Oxidized ferredoxin + Pyruvate + CoA (R01196, EC 1.2.7.1, 1.2.7.11). Catalysed by pyruvate ferredoxin oxidoreductase alpha subunit: ADU37_CDS14420; pyruvate ferredoxin oxidoreductase beta subunit: ADU37_CDS14410; pyruvate ferredoxin oxidoreductase delta subunit: ADU37_CDS14430; 2-oxoglutarate/2-oxoacid ferredoxin oxidoreductase subunit alpha: ADU37_CDS14750, ADU37_CDS14780, ADU37_CDS20310; 2-oxoglutarate/2-oxoacid ferredoxin oxidoreductase subunit beta: ADU37_CDS14760, ADU37_CDS14790, ADU37_CDS20300; 2-oxoisovalerate/pyruvate ferredoxin oxidoreductase gamma subunit: ADU37_CDS14470.
- Oxaloacetate => Phosphoenolpyruvate. GTP + Oxaloacetate <=> GDP + Phosphoenolpyruvate + CO2 (R00431, EC 4.1.1.32). Catalysed by phosphoenolpyruvate carboxykinase (GTP): ADU37_CDS00690.
- Oxaloacetate => Phosphoenolpyruvate. ITP + Oxaloacetate <=> IDP + Phosphoenolpyruvate + CO2 (R00726, EC 4.1.1.32). Catalysed by phosphoenolpyruvate carboxykinase (GTP): ADU37_CDS00690.
- Pyruvate => Oxaloacetate. ATP + Pyruvate + HCO3- <=> ADP + Orthophosphate + Oxaloacetate (R00344, EC 6.4.1.1). Catalysed by pyruvate carboxylase subunit B: ADU37_CDS01710.

[Modules complete in this genome]
- Gluconeogenesis, oxaloacetate => fructose-6P (M00003)
- Pyruvate oxidation, pyruvate => acetyl-CoA (M00307)
